L-serine biosynthesis in Thermoanaerobaculum aquaticum

Class: Amino-acid biosynthesis. Proteins placed by automatic annotation (unreviewed entries).

Sub-pathway: L-serine from 3-phospho-D-glycerate
Step 2 of 3: phosphoserine transaminase (EC 2.6.1.52). Genes: serC (EG19_08545, A0A062XXW8)
  O-phospho-L-serine + 2-oxoglutarate = 3-phosphooxypyruvate + L-glutamate [RHEA:14329]
  4-(phosphooxy)-L-threonine + 2-oxoglutarate = (R)-3-hydroxy-2-oxo-4-phosphooxybutanoate + L-glutamate [RHEA:16573]
